Organism: Oryza glaberrima
Source: PlantRegMap

Genes with the motif in their promoter (319):
atpA, EPlOGLG00000000272, EPlOGLG00000000440, EPlOGLG00000000443, EPlOGLG00000000726, EPlOGLG00000000865, EPlOGLG00000001209, EPlOGLG00000001494, EPlOGLG00000001664, EPlOGLG00000002188, EPlOGLG00000002248, EPlOGLG00000002356, EPlOGLG00000002357, EPlOGLG00000002668, EPlOGLG00000003080, EPlOGLG00000003470, EPlOGLG00000004024, EPlOGLG00000004206, EPlOGLG00000004523, EPlOGLG00000004783, EPlOGLG00000004866, EPlOGLG00000004952, EPlOGLG00000005025, EPlOGLG00000005148, EPlOGLG00000005416,
EPlOGLG00000005417, EPlOGLG00000005467, EPlOGLG00000005775, EPlOGLG00000005988, EPlOGLG00000006201, EPlOGLG00000006416, EPlOGLG00000006676, EPlOGLG00000006683, EPlOGLG00000006780, EPlOGLG00000007071, EPlOGLG00000007150, EPlOGLG00000007267, EPlOGLG00000007591, EPlOGLG00000007695, EPlOGLG00000007914, EPlOGLG00000008026, EPlOGLG00000008681, EPlOGLG00000008916, EPlOGLG00000008924, EPlOGLG00000009009, EPlOGLG00000009049, EPlOGLG00000009569, EPlOGLG00000009689, EPlOGLG00000009760, EPlOGLG00000009761,
EPlOGLG00000009891, EPlOGLG00000010141, EPlOGLG00000010297, EPlOGLG00000010938, EPlOGLG00000011259, EPlOGLG00000011487, EPlOGLG00000011646, EPlOGLG00000011674, EPlOGLG00000012171, EPlOGLG00000012180, EPlOGLG00000012262, EPlOGLG00000012313, EPlOGLG00000012475, EPlOGLG00000012731, EPlOGLG00000012991, EPlOGLG00000013110, EPlOGLG00000013203, EPlOGLG00000013448, EPlOGLG00000013713, EPlOGLG00000014123, EPlOGLG00000015026, EPlOGLG00000015462, EPlOGLG00000015598, EPlOGLG00000015733, EPlOGLG00000015895,
EPlOGLG00000015900, EPlOGLG00000016050, EPlOGLG00000016943, EPlOGLG00000016951, EPlOGLG00000017021, EPlOGLG00000017341, EPlOGLG00000017430, EPlOGLG00000017667, EPlOGLG00000017914, EPlOGLG00000018056, EPlOGLG00000018076, EPlOGLG00000018258, EPlOGLG00000018277, EPlOGLG00000018664, EPlOGLG00000018757, EPlOGLG00000018764, EPlOGLG00000019046, EPlOGLG00000019282, EPlOGLG00000019314, EPlOGLG00000019595, EPlOGLG00000019692, EPlOGLG00000020301, EPlOGLG00000020475, EPlOGLG00000021285, EPlOGLG00000021291,
EPlOGLG00000021963, EPlOGLG00000022221, EPlOGLG00000022663, EPlOGLG00000022677, EPlOGLG00000022761, EPlOGLG00000023152, EPlOGLG00000023612, EPlOGLG00000023711, EPlOGLG00000023838, EPlOGLG00000024111, EPlOGLG00000025209, EPlOGLG00000025286, EPlOGLG00000025502, EPlOGLG00000025699, EPlOGLG00000025756, EPlOGLG00000025779, EPlOGLG00000026122, EPlOGLG00000026423, EPlOGLG00000026443, EPlOGLG00000026528, EPlOGLG00000026815, EPlOGLG00000026974, EPlOGLG00000027312, EPlOGLG00000027519, EPlOGLG00000027664,
EPlOGLG00000027871, EPlOGLG00000028025, EPlOGLG00000028065, EPlOGLG00000028091, EPlOGLG00000028333, EPlOGLG00000028666, EPlOGLG00000028683, EPlOGLG00000028691, EPlOGLG00000028712, EPlOGLG00000028787, EPlOGLG00000029686, EPlOGLG00000030461, EPlOGLG00000030593, EPlOGLG00000030888, EPlOGLG00000031060, EPlOGLG00000031267, EPlOGLG00000031418, EPlOGLG00000032246, EPlOGLG00000032978, EPlOGLG00000033002, EPlOGLG00000033116, EPlOGLG00000033335, EPlOGLG00000033449, EPlOGLG00000033711, EPlOGLG00000033879,
EPlOGLG00000033899, EPlOGLG00000034043, EPlOGLG00000034209, EPlOGLG00000034477, EPlOGLG00000035135, EPlOGLG00000035434, EPlOGLG00000036162, EPlOGLG00000036288, EPlOGLG00000036306, EPlOGLG00000036332, EPlOGLG00000036448, EPlOGLG00000037135, EPlOGLG00000037567, EPlOGLG00000037596, EPlOGLG00000037853, EPlOGLG00000038071, EPlOGLG00000038249, EPlOGLG00000038311, EPlOGLG00000038593, EPlOGLG00000038616, EPlOGLG00000038680, EPlOGLG00000038939, EPlOGLG00000038962, EPlOGLG00000039180, EPlOGLG00000039451,
EPlOGLG00000039919, EPlOGLG00000039922, EPlOGLG00000040112, EPlOGLG00000040682, EPlOGLG00000040713, EPlOGLG00000040786, EPlOGLG00000040921, EPlOGLG00000040923, EPlOGLG00000041009, EPlOGLG00000041125, MED20, ORGLA01G0010800, ORGLA01G0067300, ORGLA01G0070400, ORGLA01G0122200, ORGLA01G0148700, ORGLA01G0185300, ORGLA01G0206400, ORGLA01G0242500, ORGLA01G0267000, ORGLA01G0289700, ORGLA01G0341600, ORGLA02G0020700, ORGLA02G0032500, ORGLA02G0061500,
ORGLA02G0066100, ORGLA02G0074900, ORGLA02G0199300, ORGLA02G0226300, ORGLA02G0283100, ORGLA02G0302500, ORGLA02G0307900, ORGLA02G0310300, ORGLA02G0354900, ORGLA03G0011500, ORGLA03G0034000, ORGLA03G0040500, ORGLA03G0101400, ORGLA03G0101500, ORGLA03G0101600, ORGLA03G0131800, ORGLA03G0197400, ORGLA03G0222900, ORGLA03G0277000, ORGLA03G0281200, ORGLA03G0300300, ORGLA03G0304300, ORGLA03G0304400, ORGLA03G0325300, ORGLA03G0375900,
ORGLA03G0396200, ORGLA04G0019500, ORGLA04G0063800, ORGLA04G0169200, ORGLA04G0178900, ORGLA04G0224900, ORGLA04G0241900, ORGLA04G0242100, ORGLA04G0245700, ORGLA04G0255300, ORGLA04G0265000, ORGLA04G0269400, ORGLA05G0009300, ORGLA05G0067100, ORGLA05G0101000, ORGLA05G0158800, ORGLA05G0174500, ORGLA05G0193600, ORGLA05G0205900, ORGLA05G0207400, ORGLA06G0029900, ORGLA06G0054500, ORGLA06G0062200, ORGLA06G0090300, ORGLA06G0125000,
ORGLA06G0169700, ORGLA06G0200600, ORGLA06G0266000, ORGLA06G0293300, ORGLA07G0018100, ORGLA07G0022100, ORGLA07G0024600, ORGLA07G0027300, ORGLA07G0163600, ORGLA07G0198500, ORGLA07G0242400, ORGLA07G0254200, ORGLA07G0258700, ORGLA07G0263800, ORGLA08G0000700, ORGLA08G0004100, ORGLA08G0098900, ORGLA08G0100700, ORGLA08G0102400, ORGLA08G0103600, ORGLA08G0130900, ORGLA08G0148100, ORGLA08G0153800, ORGLA08G0183000, ORGLA08G0189400,
ORGLA08G0196000, ORGLA08G0229700, ORGLA08G0233700, ORGLA09G0022700, ORGLA09G0037900, ORGLA09G0040800, ORGLA09G0081800, ORGLA09G0096700, ORGLA09G0101000, ORGLA09G0101500, ORGLA09G0138000, ORGLA09G0160900, ORGLA09G0178400, ORGLA09G0184200, ORGLA10G0028400, ORGLA10G0059700, ORGLA10G0076200, ORGLA10G0128100, ORGLA10G0156800, ORGLA10G0164400, ORGLA11G0012000, ORGLA11G0032700, ORGLA11G0041700, ORGLA11G0048800, ORGLA11G0059400,
ORGLA11G0069400, ORGLA11G0111800, ORGLA11G0139100, ORGLA11G0163100, ORGLA11G0163300, ORGLA11G0194800, ORGLA12G0036200, ORGLA12G0049300, ORGLA12G0053300, ORGLA12G0063700, ORGLA12G0074800, ORGLA12G0151000, ORGLA12G0151500, ORGLA12G0151600, ORGLA12G0155700, ORGLA12G0161800, ORGLA12G0180400, ORGLA12G0193400, ORGLA12G0202100

Regulon: ORGLA01G0361700 targets
